RNA processing > RNA modification > mRNA methylation > adenosine N6-methylation > E3 ubiquitin ligase (HAKAI)
Zoysia japonica ssp. nagirizaki, MapMan bin assignment (PLAZA 5.0)

Identifier: 16.5.8.1.2
Parent bin: RNA processing > RNA modification > mRNA methylation > adenosine N6-methylation

Genes assigned to this bin (2):
- Zjn_sc01005.1.g00010.1.sm.mkhc
- Zjn_sc00086.1.g00560.1.am.mk
